Vitamin B6 metabolism - Shewanella vesiculosa
KEGG pathway svm00750
Organism: Shewanella vesiculosa (Prokaryotes > Bacteria > other Gammaproteobacteria > Shewanella)
Projected from a reference pathway through KEGG orthologs, so not all of it need apply to this organism.
Only part of this genome's gene assignments is listed here.
Class: Metabolism > Metabolism of cofactors and vitamins

[Pyridoxal phosphate biosynthesis, erythrose-4P => pyridoxal-P (module M00124, complete in this genome)]
(1) D-Erythrose 4-phosphate <=> 4-Phospho-D-erythronate. D-Erythrose 4-phosphate + NAD+ + H2O <=> 4-Phospho-D-erythronate + NADH + H+ (R01825, EC 1.2.1.72). Catalysed by D-erythrose 4-phosphate dehydrogenase: epd (KDH10_003862).
(2) 4-Phospho-D-erythronate <=> 2-Oxo-3-hydroxy-4-phosphobutanoate. Reaction R04210.
(3) 2-Oxo-3-hydroxy-4-phosphobutanoate <=> O-Phospho-4-hydroxy-L-threonine. O-Phospho-4-hydroxy-L-threonine + 2-Oxoglutarate <=> 2-Oxo-3-hydroxy-4-phosphobutanoate + L-Glutamate (R05085, EC 2.6.1.52). Catalysed by phosphoserine aminotransferase: serC (KDH10_001098).
(4) O-Phospho-4-hydroxy-L-threonine => 2-Amino-3-oxo-4-phosphonooxybutyrate. O-Phospho-4-hydroxy-L-threonine + NAD+ <=> 2-Amino-3-oxo-4-phosphonooxybutyrate + NADH + H+ (R05681, EC 1.1.1.262). Catalysed by 4-hydroxythreonine-4-phosphate dehydrogenase: pdxA (KDH10_003981).
(5) 2-Amino-3-oxo-4-phosphonooxybutyrate => 3-Amino-2-oxopropyl phosphate. 2-Amino-3-oxo-4-phosphonooxybutyrate <=> 3-Amino-2-oxopropyl phosphate + CO2 (R07406, EC 1.1.1.262). Catalysed by 4-hydroxythreonine-4-phosphate dehydrogenase: pdxA.
(6) 3-Amino-2-oxopropyl phosphate => Pyridoxine phosphate. 3-Amino-2-oxopropyl phosphate + 1-Deoxy-D-xylulose 5-phosphate <=> Pyridoxine phosphate + Orthophosphate + 2 H2O (R05838, EC 2.6.99.2). Catalysed by pyridoxine 5-phosphate synthase: pdxJ (KDH10_004123).
(7) Pyridoxine phosphate => Pyridoxal phosphate. Pyridoxine phosphate + Oxygen <=> Hydrogen peroxide + Pyridoxal phosphate (R00278, EC 1.4.3.5). Catalysed by pyridoxamine 5'-phosphate oxidase: pdxH (KDH10_001252).

[Further reactions]
  O-Phospho-4-hydroxy-L-threonine => 4-Hydroxy-L-threonine. O-Phospho-4-hydroxy-L-threonine + H2O <=> 4-Hydroxy-L-threonine + Orthophosphate (R05086, EC 4.2.3.1). Catalysed by threonine synthase: thrC (KDH10_000012).
  Pyridoxine <=> Pyridoxal. Pyridoxine + Oxygen <=> Pyridoxal + Hydrogen peroxide (R01711, EC 1.4.3.5). Catalysed by pyridoxamine 5'-phosphate oxidase: pdxH.
  Pyridoxamine phosphate => Pyridoxal phosphate. Pyridoxamine phosphate + H2O + Oxygen <=> Pyridoxal phosphate + Ammonia + Hydrogen peroxide (R00277, EC 1.4.3.5). Catalysed by pyridoxamine 5'-phosphate oxidase: pdxH.
  Pyridoxamine <=> Pyridoxal. Pyridoxamine + H2O + Oxygen <=> Pyridoxal + Ammonia + Hydrogen peroxide (R01710, EC 1.4.3.5). Catalysed by pyridoxamine 5'-phosphate oxidase: pdxH.

[Modules complete in this genome]
  Pyridoxal phosphate biosynthesis, erythrose-4P => pyridoxal-P (M00124)
